MapMan bin: Lipid metabolism > lipid degradation > triacylglycerol lipase activities > diacyl-/triacylglycerol lipase activities > lipase (OBL)
Species: Eucalyptus grandis
Database: MapMan bin assignment (PLAZA 5.0)
Identifier: 5.7.1.2.3
Parent bin: Lipid metabolism > lipid degradation > triacylglycerol lipase activities > diacyl-/triacylglycerol lipase activities

Genes assigned to this bin (18):
- Eucgr.F00220
- Eucgr.H01674
- Eucgr.H01680
- Eucgr.H01681
- Eucgr.H02038
- Eucgr.H02043
- Eucgr.H02044
- Eucgr.H02045
- Eucgr.H02046
- Eucgr.H02047
- LOC104416642 (triacylglycerol lipase OBL1)
- LOC104416785 (triacylglycerol lipase OBL1)
- LOC104416790 (hypothetical protein)
- LOC104419538 (triacylglycerol lipase OBL1)
- LOC104447888 (triacylglycerol lipase OBL1)
- LOC104457107 (triacylglycerol lipase OBL1)
- LOC104457108 (triacylglycerol lipase OBL1)
- LOC104457109 (triacylglycerol lipase OBL1)
